Protein homeostasis > ubiquitin-proteasome system > membrane-associated protein degradation > chloroplast-associated protein degradation (CHLORAD) > E3 ubiquitin protein ligase (SP1)
Avicennia marina, MapMan bin assignment (PLAZA 5.0)

Identifier: 19.2.4.3.1
Parent bin: Protein homeostasis > ubiquitin-proteasome system > membrane-associated protein degradation > chloroplast-associated protein degradation (CHLORAD)

Genes assigned to this bin (1):
- MSTRG.21581
